Organism: Sphingomonas zeae. Proteins placed by automatic annotation (unreviewed entries).

Sub-pathway: FMN from riboflavin (ATP route)
Step 1 of 1: riboflavin kinase (EC 2.7.1.26); FAD synthase (EC 2.7.7.2). Genes: HP438_08970 (A0A7Y6B4H2)
  riboflavin + ATP = FMN + ADP + H(+) [RHEA:14357]
  FMN + ATP + H(+) = FAD + diphosphate [RHEA:17237]

Pathway: FMN biosynthesis (cofactor biosynthesis) in Sphingomonas zeae.
